Organism: Solanum pennellii
Source: PlantRegMap
Method: promoter scan with the factor's binding motif, no further support

Genes with the motif in their promoter (1053):
Sopen07g023120, Sopen01g022850, Sopen01g028290, Sopen07g004720, Sopen10g006620, Sopen06g009340, Sopen06g032400, Sopen09g015070, Sopen07g030160, Sopen01g043210, Sopen03g038720, Sopen10g015960, Sopen08g007150, Sopen02g012900, Sopen11g022170, Sopen12g030620, Sopen02g010680, Sopen10g003840, Sopen11g025250, Sopen07g011730, Sopen02g010700, Sopen12g017690, Sopen03g034080, Sopen05g031470, Sopen06g028370,
Sopen09g007700, Sopen02g036030, Sopen12g012050, Sopen12g022330, Sopen10g003620, Sopen11g014530, Sopen08g002860, Sopen12g029500, Sopen09g008580, Sopen09g003800, Sopen10g031150, Sopen12g023260, Sopen03g036680, Sopen02g029890, Sopen00g005340, Sopen01g033560, Sopen08g012890, Sopen06g004110, Sopen06g011940, Sopen11g017240, Sopen03g031860, Sopen09g036070, Sopen01g004330, Sopen01g044200, Sopen07g025200,
Sopen10g022610, Sopen05g025080, Sopen03g034270, Sopen05g026840, Sopen01g051530, Sopen05g023360, Sopen09g023710, Sopen06g006800, Sopen06g018910, Sopen12g003890, Sopen03g025620, Sopen01g025910, Sopen01g045720, Sopen02g010720, Sopen10g013070, Sopen12g009180, Sopen10g014830, Sopen10g017450, Sopen07g017210, Sopen01g018570, Sopen11g010510, Sopen08g024890, Sopen09g020800, Sopen10g029130, Sopen00g005570,
Sopen08g024730, Sopen10g009040, Sopen01g004960, Sopen05g014830, Sopen05g034700, Sopen11g025710, Sopen03g041480, Sopen03g015220, Sopen02g022490, Sopen03g005470, Sopen02g006250, Sopen08g007290, Sopen03g028640, Sopen09g006160, Sopen03g034090, Sopen04g006280, Sopen01g052270, Sopen10g033400, Sopen04g013140, Sopen07g001090, Sopen05g030950, Sopen00g013110, Sopen00g006680, Sopen01g044900, Sopen07g020490,
Sopen11g019920, Sopen00g007010, Sopen01g037520, Sopen08g028400, Sopen01g010160, Sopen02g007480, Sopen01g033760, Sopen01g052530, Sopen06g029420, Sopen03g002770, Sopen02g023000, Sopen03g002680, Sopen06g028210, Sopen00g002780, Sopen02g018120, Sopen06g001320, Sopen01g041850, Sopen12g001710, Sopen09g030210, Sopen08g018050, Sopen10g020800, Sopen04g010800, Sopen01g033790, Sopen01g026790, Sopen07g024290,
Sopen04g012090, Sopen01g049210, Sopen02g035610, Sopen12g003240, Sopen06g029120, Sopen01g043170, Sopen00g006130, Sopen02g038060, Sopen06g013680, Sopen00g003840, Sopen06g027500, Sopen11g025860, Sopen09g015270, Sopen03g025470, Sopen12g031490, Sopen05g007180, Sopen02g021110, Sopen05g014870, Sopen05g015880, Sopen12g003080, Sopen09g027450, Sopen04g030110, Sopen06g029070, Sopen06g033330, Sopen07g029000,
Sopen07g010410, Sopen02g030980, Sopen03g034750, Sopen04g027960, Sopen06g008730, Sopen07g018410, Sopen12g006960, Sopen05g011280, Sopen04g002500, Sopen06g018810, Sopen02g022990, Sopen04g015170, Sopen12g011190, Sopen03g012320, Sopen09g002500, Sopen01g044330, Sopen08g019420, Sopen03g028140, Sopen09g005890, Sopen10g004600, Sopen08g026160, Sopen11g029150, Sopen02g018870, Sopen12g033580, Sopen05g004870,
Sopen10g031680, Sopen03g038350, Sopen06g030560, Sopen11g006840, Sopen03g029570, Sopen03g024870, Sopen01g030780, Sopen10g020440, Sopen02g018260, Sopen09g032850, Sopen01g007900, Sopen10g006660, Sopen01g020780, Sopen06g014080, Sopen03g018370, Sopen08g023910, Sopen01g031630, Sopen07g032550, Sopen00g008050, Sopen10g006010, Sopen09g013550, Sopen03g034670, Sopen01g049200, Sopen10g004040, Sopen07g002740,
Sopen03g031180, Sopen07g004740, Sopen09g032210, Sopen08g031260, Sopen00g014350, Sopen11g027640, Sopen06g033180, Sopen03g005060, Sopen01g022390, Sopen04g024790, Sopen01g010320, Sopen04g033610, Sopen04g025370, Sopen12g030450, Sopen02g009080, Sopen07g013940, Sopen07g025390, Sopen12g029420, Sopen08g010280, Sopen11g007570, Sopen05g013390, Sopen11g022150, Sopen12g009760, Sopen03g015720, Sopen10g002690,
Sopen03g019460, Sopen09g003040, Sopen04g017140, Sopen07g011770, Sopen03g003160, Sopen05g008560, Sopen08g003150, Sopen05g030430, Sopen06g035280, Sopen05g011940, Sopen06g024770, Sopen08g014490, Sopen12g027240, Sopen01g045130, Sopen07g003650, Sopen04g003700, Sopen12g022990, Sopen10g001460, Sopen09g004470, Sopen03g021590, Sopen01g044730, Sopen07g028230, Sopen05g007040, Sopen06g024350, Sopen08g005310,
Sopen01g025150, Sopen07g017540, Sopen07g026200, Sopen02g023950, Sopen09g020510, Sopen09g022800, Sopen07g016320, Sopen07g020780, Sopen08g021090, Sopen01g015470, Sopen00g009360, Sopen01g024470, Sopen10g030210, Sopen07g031730, Sopen02g015360, Sopen10g013450, Sopen02g006730, Sopen01g016860, Sopen02g001180, Sopen12g023170, Sopen02g034360, Sopen03g001200, Sopen06g027270, Sopen01g040350, Sopen11g013190,
Sopen12g020350, Sopen10g024950, Sopen08g021650, Sopen02g035420, Sopen06g025240, Sopen02g008870, Sopen06g034670, Sopen10g021270, Sopen08g029280, Sopen06g011820, Sopen02g014220, Sopen06g013250, Sopen01g041800, Sopen12g002570, Sopen04g021240, Sopen05g012670, Sopen03g002810, Sopen07g033620, Sopen01g007160, Sopen03g040280, Sopen10g029510, Sopen09g023170, Sopen03g021620, Sopen06g031230, Sopen07g025480,
Sopen02g007000, Sopen07g003540, Sopen04g018510, Sopen01g051170, Sopen07g017720, Sopen03g040570, Sopen03g041400, Sopen12g022880, Sopen09g012030, Sopen03g022420, Sopen01g005050, Sopen02g018010, Sopen03g021640, Sopen12g016680, Sopen03g005700, Sopen09g032590, Sopen04g020280, Sopen12g033940, Sopen01g018430, Sopen02g016790, Sopen12g001680, Sopen00g003110, Sopen12g025780, Sopen02g019270, Sopen03g038180,
Sopen00g007440, Sopen06g033270, Sopen02g024430, Sopen02g002280, Sopen03g027520, Sopen01g050870, Sopen01g044580, Sopen05g031160, Sopen01g006670, Sopen04g025020, Sopen10g028720, Sopen02g035830, Sopen10g031840, Sopen07g027650, Sopen01g026270, Sopen06g004600, Sopen06g032050, Sopen03g004650, Sopen10g031300, Sopen04g026930, Sopen12g030100, Sopen12g017190, Sopen00g002640, Sopen09g005990, Sopen01g032240,
Sopen02g007910, Sopen01g021690, Sopen01g048770, Sopen00g007550, Sopen06g028040, Sopen05g029250, Sopen05g028240, Sopen02g029250, Sopen02g037250, Sopen02g033890, Sopen12g009640, Sopen12g005780, Sopen02g028640, Sopen08g023820, Sopen01g033540, Sopen03g035480, Sopen10g017560, Sopen04g023050, Sopen08g008120, Sopen02g006420, Sopen06g014780, Sopen03g033000, Sopen00g011630, Sopen03g004820, Sopen06g028690,
Sopen01g011700, Sopen08g017540, Sopen05g025440, Sopen09g014290, Sopen04g027980, Sopen03g026040, Sopen02g018350, Sopen11g009420, Sopen02g030180, Sopen12g023250, Sopen05g014880, Sopen01g029710, Sopen04g017340, Sopen01g049390, Sopen07g020600, Sopen12g033160, Sopen10g015710, Sopen01g038860, Sopen02g018540, Sopen04g023990, Sopen02g026380, Sopen10g020310, Sopen09g028070, Sopen01g017580, Sopen10g017740,
Sopen05g015170, Sopen02g036320, Sopen12g022630, Sopen04g013960, Sopen03g038710, Sopen12g002700, Sopen08g031470, Sopen10g008410, Sopen04g022220, Sopen05g013400, Sopen08g019710, Sopen06g021670, Sopen03g037570, Sopen02g036470, Sopen03g007830, Sopen11g004930, Sopen10g011540, Sopen01g005180, Sopen09g006910, Sopen05g021850, Sopen05g031130, Sopen10g004340, Sopen08g007330, Sopen05g026370, Sopen02g032010,
Sopen03g036030, Sopen05g025500, Sopen06g014810, Sopen11g008950, Sopen09g010040, Sopen12g034650, Sopen06g016750, Sopen03g010840, Sopen02g026050, Sopen01g011070, Sopen07g008770, Sopen09g005270, Sopen05g025830, Sopen09g033430, Sopen11g002060, Sopen08g001830, Sopen06g014900, Sopen04g030990, Sopen08g009610, Sopen04g016560, Sopen00g008490, Sopen01g030790, Sopen02g018970, Sopen01g002410, Sopen03g012060,
Sopen06g031090, Sopen06g024580, Sopen10g024210, Sopen10g011900, Sopen10g027320, Sopen07g023690, Sopen06g016970, Sopen09g012190, Sopen11g028300, Sopen12g011290, Sopen02g021090, Sopen01g023080, Sopen12g007770, Sopen10g034430, Sopen08g002700, Sopen02g010520, Sopen07g004490, Sopen05g033200, Sopen12g006540, Sopen01g047870, Sopen06g006940, Sopen10g031020, Sopen05g012640, Sopen09g013340, Sopen09g030360,
Sopen02g006700, Sopen11g010420, Sopen05g009510, Sopen04g014740, Sopen03g035920, Sopen01g025310, Sopen08g007920, Sopen09g021480, Sopen09g030880, Sopen01g047900, Sopen04g008320, Sopen10g011070, Sopen04g019880, Sopen08g028990, Sopen06g016450, Sopen11g019660, Sopen01g036200, Sopen07g025350, Sopen03g014130, Sopen05g013840, Sopen01g010730, Sopen05g022120, Sopen07g028990, Sopen12g002590, Sopen01g006400,
Sopen06g032800, Sopen12g024140, Sopen01g004410, Sopen07g005890, Sopen12g025230, Sopen02g024850, Sopen11g013990, Sopen06g028110, Sopen02g030870, Sopen04g011740, Sopen01g051370, Sopen06g011430, Sopen01g005520, Sopen02g031570, Sopen05g031440, Sopen08g028780, Sopen05g013010, Sopen08g019020, Sopen12g033670, Sopen01g016110, Sopen09g008200, Sopen03g029300, Sopen12g015730, Sopen08g021830, Sopen05g005240,
Sopen01g036840, Sopen12g026610, Sopen06g006970, Sopen09g004130, Sopen03g003330, Sopen00g001620, Sopen03g006810, Sopen01g033520, Sopen06g010770, Sopen10g033050, Sopen11g020630, Sopen07g031650, Sopen01g053500, Sopen04g018660, Sopen11g028960, Sopen06g030650, Sopen06g022500, Sopen00g001530, Sopen02g032640, Sopen08g004190, Sopen03g035940, Sopen02g017140, Sopen09g013880, Sopen01g053440, Sopen02g015210,
Sopen02g006190, Sopen09g034990, Sopen06g002210, Sopen01g037170, Sopen01g024840, Sopen09g030890, Sopen07g028910, Sopen09g034050, Sopen07g001130, Sopen01g034910, Sopen06g022650, Sopen03g040840, Sopen11g001290, Sopen05g011630, Sopen02g018250, Sopen06g026380, Sopen01g045580, Sopen02g023820, Sopen08g021280, Sopen09g025550, Sopen04g031520, Sopen01g018560, Sopen05g004450, Sopen01g040130, Sopen01g003480,
Sopen03g036770, Sopen08g002110, Sopen11g014340, Sopen04g035910, Sopen07g033680, Sopen02g025120, Sopen05g034950, Sopen10g034230, Sopen07g005220, Sopen04g032550, Sopen01g007720, Sopen01g027430, Sopen04g021970, Sopen09g005380, Sopen11g025620, Sopen08g003810, Sopen08g015400, Sopen12g023510, Sopen01g017640, Sopen01g022530, Sopen06g024260, Sopen11g008780, Sopen03g039690, Sopen01g035410, Sopen08g006830,
Sopen01g037780, Sopen07g010160, Sopen07g022320, Sopen03g020190, Sopen03g032450, Sopen12g020840, Sopen02g007190, Sopen10g009050, Sopen02g020250, Sopen01g030620, Sopen09g025070, Sopen04g018430, Sopen10g035130, Sopen06g031510, Sopen05g004360, Sopen00g004120, Sopen09g022900, Sopen12g021050, Sopen08g029250, Sopen01g021650, Sopen01g052060, Sopen12g023670, Sopen07g030100, Sopen06g027120, Sopen07g014370,
Sopen05g024870, Sopen10g025310, Sopen06g020430, Sopen09g028710, Sopen01g002330, Sopen01g029080, Sopen07g022080, Sopen08g030410, Sopen05g027100, Sopen09g024920, Sopen01g031940, Sopen08g024950, Sopen02g007010, Sopen09g022330, Sopen07g003190, Sopen12g025670, Sopen12g032350, Sopen07g011190, Sopen01g048240, Sopen02g010230, Sopen08g009490, Sopen07g006500, Sopen07g034280, Sopen01g048460, Sopen12g016520,
Sopen01g035930, Sopen01g023900, Sopen09g010650, Sopen09g029600, Sopen10g001940, Sopen05g032650, Sopen01g051260, Sopen12g027790, Sopen02g035550, Sopen03g034660, Sopen06g030640, Sopen00g003570, Sopen01g041560, Sopen05g014240, Sopen03g037300, Sopen01g021770, Sopen10g004800, Sopen08g025270, Sopen02g037640, Sopen04g029390, Sopen01g007680, Sopen03g009360, Sopen01g032410, Sopen04g024690, Sopen02g026080,
Sopen10g029400, Sopen01g023890, Sopen02g001800, Sopen06g031730, Sopen08g007400, Sopen04g034410, Sopen12g002730, Sopen03g032380, Sopen01g053490, Sopen07g021830, Sopen07g020410, Sopen02g005710, Sopen06g004280, Sopen02g037780, Sopen07g005690, Sopen09g019170, Sopen11g026070, Sopen02g003180, Sopen06g015850, Sopen08g026280, Sopen01g010890, Sopen08g025250, Sopen01g042740, Sopen07g033110, Sopen10g023790,
Sopen00g007330, Sopen04g034400, Sopen12g003180, Sopen10g034040, Sopen12g022520, Sopen05g016310, Sopen05g005420, Sopen01g040960, Sopen03g010400, Sopen03g018800, Sopen10g011960, Sopen01g037890, Sopen06g015490, Sopen01g002670, Sopen12g034670, Sopen11g029330, Sopen07g026690, Sopen01g010230, Sopen10g030450, Sopen03g021690, Sopen04g033620, Sopen02g018550, Sopen04g036430, Sopen08g003200, Sopen12g029390,
Sopen11g027440, Sopen04g035090, Sopen03g040830, Sopen04g006180, Sopen01g031100, Sopen07g024960, Sopen05g008310, Sopen07g027450, Sopen06g015280, Sopen01g006320, Sopen07g027880, Sopen01g032300, Sopen01g033830, Sopen01g030630, Sopen07g001730, Sopen03g013300, Sopen07g005780, Sopen06g004940, Sopen06g019160, Sopen05g033990, Sopen03g017950, Sopen04g023350, Sopen07g024850, Sopen06g024450, Sopen07g021770,
Sopen08g029940, Sopen05g006870, Sopen07g024000, Sopen07g032410, Sopen00g007510, Sopen11g005410, Sopen10g003580, Sopen03g026170, Sopen07g025280, Sopen02g004710, Sopen07g006300, Sopen06g004260, Sopen08g021480, Sopen12g002520, Sopen01g043350, Sopen10g027160, Sopen05g009420, Sopen10g004650, Sopen07g009840, Sopen04g006270, Sopen05g013000, Sopen06g029170, Sopen04g003350, Sopen08g011400, Sopen09g018840,
Sopen08g024570, Sopen10g023490, Sopen09g020250, Sopen05g023630, Sopen07g029550, Sopen12g032080, Sopen05g019760, Sopen06g032350, Sopen03g033250, Sopen02g030910, Sopen03g016890, Sopen02g013890, Sopen04g018010, Sopen07g002380, Sopen03g025320, Sopen05g024820, Sopen10g034090, Sopen05g014080, Sopen12g022900, Sopen03g038680, Sopen00g014090, Sopen09g034010, Sopen07g032000, Sopen07g027720, Sopen03g020470,
Sopen05g028620, Sopen09g029210, Sopen07g019690, Sopen07g025380, Sopen07g023900, Sopen04g036220, Sopen04g004570, Sopen01g018380, Sopen08g007750, Sopen09g016700, Sopen11g025580, Sopen10g015700, Sopen03g010130, Sopen03g001790, Sopen01g033280, Sopen09g008650, Sopen09g007760, Sopen09g022180, Sopen04g030820, Sopen04g033720, Sopen12g026280, Sopen01g040240, Sopen07g007980, Sopen01g016840, Sopen10g027330,
Sopen00g005050, Sopen04g018150, Sopen10g024850, Sopen07g005910, Sopen02g008380, Sopen10g033330, Sopen07g025550, Sopen04g008150, Sopen04g024170, Sopen09g010960, Sopen01g021520, Sopen09g034600, Sopen08g029400, Sopen01g051180, Sopen07g028630, Sopen07g030010, Sopen10g007710, Sopen02g030610, Sopen09g034210, Sopen12g027320, Sopen10g009080, Sopen07g028610, Sopen01g041660, Sopen09g029430, Sopen06g009920,
Sopen04g014860, Sopen10g017800, Sopen10g027420, Sopen03g015210, Sopen03g003210, Sopen04g033040, Sopen08g015100, Sopen05g002350, Sopen01g012670, Sopen05g007540, Sopen11g023470, Sopen02g011120, Sopen07g022840, Sopen03g036910, Sopen02g034310, Sopen02g015060, Sopen01g009390, Sopen01g048660, Sopen06g016430, Sopen04g007170, Sopen04g036450, Sopen11g017540, Sopen07g006850, Sopen00g012920, Sopen07g004330,
Sopen03g010390, Sopen07g006630, Sopen01g025740, Sopen01g039630, Sopen03g034800, Sopen08g002750, Sopen09g009160, Sopen12g029600, Sopen08g007410, Sopen12g031000, Sopen00g003610, Sopen08g001290, Sopen04g001510, Sopen01g028860, Sopen08g025690, Sopen12g026460, Sopen01g021180, Sopen07g030090, Sopen12g011220, Sopen12g014050, Sopen11g009520, Sopen01g006580, Sopen12g021530, Sopen04g016380, Sopen01g038390,
Sopen06g003070, Sopen01g010150, Sopen02g004940, Sopen01g006350, Sopen00g002230, Sopen09g030670, Sopen08g030010, Sopen05g015380, Sopen12g022410, Sopen08g008110, Sopen01g043600, Sopen12g007860, Sopen09g002790, Sopen09g022810, Sopen01g032420, Sopen03g023290, Sopen03g036960, Sopen08g002660, Sopen06g012520, Sopen05g003810, Sopen01g007990, Sopen10g007100, Sopen10g012390, Sopen11g018560, Sopen04g015510,
Sopen02g027180, Sopen08g022530, Sopen04g021690, Sopen04g035650, Sopen08g025940, Sopen11g003160, Sopen12g026750, Sopen03g039230, Sopen02g007180, Sopen07g021560, Sopen03g005430, Sopen10g028910, Sopen03g020430, Sopen07g029560, Sopen11g020990, Sopen12g003770, Sopen04g001370, Sopen09g015940, Sopen06g013330, Sopen05g015600, Sopen08g011370, Sopen04g023070, Sopen01g044610, Sopen02g025130, Sopen01g036400,
Sopen07g007860, Sopen02g030280, Sopen09g005840, Sopen01g015670, Sopen01g025330, Sopen00g003340, Sopen07g014360, Sopen08g020730, Sopen05g009350, Sopen03g024200, Sopen00g006970, Sopen01g008210, Sopen01g039160, Sopen08g024240, Sopen03g036750, Sopen03g030250, Sopen06g026650, Sopen02g027110, Sopen04g004440, Sopen06g005080, Sopen10g017220, Sopen10g033100, Sopen05g032090, Sopen00g009710, Sopen12g025960,
Sopen01g011490, Sopen10g029390, Sopen04g007930, Sopen06g003110, Sopen03g030750, Sopen11g006300, Sopen06g027920, Sopen01g008950, Sopen08g022920, Sopen05g031010, Sopen01g053760, Sopen06g015060, Sopen09g002960, Sopen10g016040, Sopen09g030030, Sopen10g020970, Sopen10g017690, Sopen11g008680, Sopen01g047650, Sopen04g031620, Sopen03g018790, Sopen05g010870, Sopen04g016580, Sopen04g010560, Sopen03g023300,
Sopen08g026570, Sopen04g030400, Sopen01g041170, Sopen06g019330, Sopen01g027590, Sopen06g024390, Sopen09g027950, Sopen04g014920, Sopen03g011140, Sopen12g015990, Sopen11g007750, Sopen02g024880, Sopen04g017110, Sopen07g003560, Sopen10g009070, Sopen00g010650, Sopen04g033340, Sopen03g013680, Sopen09g007310, Sopen03g038840, Sopen03g033420, Sopen01g051270, Sopen01g005130, Sopen11g030870, Sopen01g029430,
Sopen04g035440, Sopen08g018820, Sopen11g018450, Sopen03g033470, Sopen08g002220, Sopen02g036460, Sopen03g018210, Sopen09g013700, Sopen01g039460, Sopen02g033340, Sopen02g038050, Sopen10g032410, Sopen04g007830, Sopen11g016060, Sopen09g027650, Sopen04g031510, Sopen07g023870, Sopen11g001240, Sopen08g010490, Sopen07g027410, Sopen03g033230, Sopen10g023800, Sopen07g029850, Sopen02g018470, Sopen10g032080,
Sopen01g038500, Sopen10g029500, Sopen05g010990

Regulon: Sopen02g037840 targets
